Pathway: Fatty acid elongation - Podospora anserina
KEGG pathway pan00062
Organism: Podospora anserina (Eukaryotes > Fungi > Ascomycetes > Sordariomycetes)
The steps and any description are KEGG's general ones. This genome's genes are matched to them by orthology.
Class: Metabolism > Lipid metabolism

Reactions:
- (3S)-3-Hydroxyacyl-CoA <=> trans-2,3-Dehydroacyl-CoA. (3S)-3-Hydroxyacyl-CoA <=> trans-2,3-Dehydroacyl-CoA + H2O (R02685, EC 4.2.1.17). Catalysed by enoyl-CoA hydratase: PODANSg7554, PODANSg5423.
- trans-2,3-Dehydroacyl-CoA => Acyl-CoA. Acyl-CoA + NADP+ <=> trans-2,3-Dehydroacyl-CoA + NADPH + H+ (R07162, EC 1.3.1.38). Catalysed by mitochondrial enoyl-[acyl-carrier protein] reductase / trans-2-enoyl-CoA reductase: PODANSg4501, PODANSg8628.
- (S)-Hydroxyhexanoyl-CoA <=> trans-Hex-2-enoyl-CoA. (S)-Hydroxyhexanoyl-CoA <=> trans-Hex-2-enoyl-CoA + H2O (R04749, EC 4.2.1.17). Catalysed by enoyl-CoA hydratase: PODANSg7554, PODANSg5423.
- trans-Hex-2-enoyl-CoA => Hexanoyl-CoA. trans-Hex-2-enoyl-CoA + NADPH + H+ <=> Hexanoyl-CoA + NADP+ (R06985, EC 1.3.1.38). Catalysed by mitochondrial enoyl-[acyl-carrier protein] reductase / trans-2-enoyl-CoA reductase: PODANSg4501, PODANSg8628.
- (S)-3-Hydroxyoctanoyl-CoA <=> trans-Oct-2-enoyl-CoA. (S)-3-Hydroxyoctanoyl-CoA <=> trans-Oct-2-enoyl-CoA + H2O (R04746, EC 4.2.1.17). Catalysed by enoyl-CoA hydratase: PODANSg7554, PODANSg5423.
- trans-Oct-2-enoyl-CoA => Octanoyl-CoA. Octanoyl-CoA + NADP+ <=> trans-Oct-2-enoyl-CoA + NADPH + H+ (R03776, EC 1.3.1.38). Catalysed by mitochondrial enoyl-[acyl-carrier protein] reductase / trans-2-enoyl-CoA reductase: PODANSg4501, PODANSg8628.
- (S)-Hydroxydecanoyl-CoA <=> trans-Dec-2-enoyl-CoA. (S)-Hydroxydecanoyl-CoA <=> trans-Dec-2-enoyl-CoA + H2O (R04744, EC 4.2.1.17). Catalysed by enoyl-CoA hydratase: PODANSg7554, PODANSg5423.
- trans-Dec-2-enoyl-CoA => Decanoyl-CoA. Decanoyl-CoA + NADP+ <=> trans-Dec-2-enoyl-CoA + NADPH + H+ (R04753, EC 1.3.1.38). Catalysed by mitochondrial enoyl-[acyl-carrier protein] reductase / trans-2-enoyl-CoA reductase: PODANSg4501, PODANSg8628.
- (S)-3-Hydroxydodecanoyl-CoA <=> 2-trans-Dodecenoyl-CoA. (S)-3-Hydroxydodecanoyl-CoA <=> 2-trans-Dodecenoyl-CoA + H2O (R04170, EC 4.2.1.17). Catalysed by enoyl-CoA hydratase: PODANSg7554, PODANSg5423.
- 2-trans-Dodecenoyl-CoA => Lauroyl-CoA. Lauroyl-CoA + NADP+ <=> 2-trans-Dodecenoyl-CoA + NADPH + H+ (R03856, EC 1.3.1.38). Catalysed by mitochondrial enoyl-[acyl-carrier protein] reductase / trans-2-enoyl-CoA reductase: PODANSg4501, PODANSg8628.
- (S)-3-Hydroxytetradecanoyl-CoA <=> trans-Tetradec-2-enoyl-CoA. (S)-3-Hydroxytetradecanoyl-CoA <=> trans-Tetradec-2-enoyl-CoA + H2O (R04740, EC 4.2.1.17). Catalysed by enoyl-CoA hydratase: PODANSg7554, PODANSg5423.
- trans-Tetradec-2-enoyl-CoA => Tetradecanoyl-CoA. Tetradecanoyl-CoA + NADP+ <=> trans-Tetradec-2-enoyl-CoA + NADPH + H+ (R03989, EC 1.3.1.38). Catalysed by mitochondrial enoyl-[acyl-carrier protein] reductase / trans-2-enoyl-CoA reductase: PODANSg4501, PODANSg8628.
- (S)-3-Hydroxyhexadecanoyl-CoA <=> trans-Hexadec-2-enoyl-CoA. (S)-3-Hydroxyhexadecanoyl-CoA <=> trans-Hexadec-2-enoyl-CoA + H2O (R04738, EC 4.2.1.17). Catalysed by enoyl-CoA hydratase: PODANSg7554, PODANSg5423.
- trans-Hexadec-2-enoyl-CoA => Palmitoyl-CoA. Palmitoyl-CoA + NADP+ <=> trans-Hexadec-2-enoyl-CoA + NADPH + H+ (R01278, EC 1.3.1.38). Catalysed by mitochondrial enoyl-[acyl-carrier protein] reductase / trans-2-enoyl-CoA reductase: PODANSg4501, PODANSg8628.
- Palmitoyl-CoA => Hexadecanoic acid. Palmitoyl-CoA + H2O <=> CoA + Hexadecanoic acid (R01274, EC 3.1.2.22). Catalysed by palmitoyl-protein thioesterase: PODANSg1551.
- Malonyl-CoA + Very-long-chain acyl-CoA => Very-long-chain 3-oxoacyl-CoA. Very-long-chain acyl-CoA + Malonyl-CoA <=> Very-long-chain 3-oxoacyl-CoA + CO2 + CoA (R10825, EC 2.3.1.199). Catalysed by fatty acid elongase 3: PODANSg9011.
- Very-long-chain 3-oxoacyl-CoA => Very-long-chain (3R)-3-hydroxyacyl-CoA. Very-long-chain (3R)-3-hydroxyacyl-CoA + NADP+ <=> Very-long-chain 3-oxoacyl-CoA + NADPH + H+ (R10826, EC 1.1.1.330). Catalysed by 17beta-estradiol 17-dehydrogenase / very-long-chain 3-oxoacyl-CoA reductase: PODANSg1189, PODANSg3507, PODANSg7603.
- Very-long-chain (3R)-3-hydroxyacyl-CoA => Very-long-chain trans-2,3-dehydroacyl-CoA. Very-long-chain (3R)-3-hydroxyacyl-CoA <=> Very-long-chain trans-2,3-dehydroacyl-CoA + H2O (R10827, EC 4.2.1.134). Catalysed by very-long-chain (3R)-3-hydroxyacyl-CoA dehydratase: PODANSg5141.
- Very-long-chain trans-2,3-dehydroacyl-CoA => Long-chain acyl-CoA. Very-long-chain acyl-CoA + NADP+ <=> Very-long-chain trans-2,3-dehydroacyl-CoA + NADPH + H+ (R10828, EC 1.3.1.93). Catalysed by very-long-chain enoyl-CoA reductase: PODANSg6420.

Modules complete in this genome:
- Fatty acid elongation in endoplasmic reticulum (M00415)
